Arginine and proline metabolism - Novilysobacter avium
KEGG pathway lavi00330
Organism: Novilysobacter avium (Prokaryotes > Bacteria > other Gammaproteobacteria > Novilysobacter)
Derived from the reference map by orthology, which does not show that the pathway is active here.
Class: Metabolism > Amino acid metabolism

Proline biosynthesis, glutamate => proline (module M00015, complete in this genome):
(1) L-Glutamate => L-Glutamyl 5-phosphate. ATP + L-Glutamate <=> ADP + L-Glutamyl 5-phosphate (R00239, EC 2.7.2.11). Catalysed by glutamate 5-kinase: proB (INQ42_05090).
(2) L-Glutamyl 5-phosphate => L-Glutamate 5-semialdehyde. L-Glutamate 5-semialdehyde + Orthophosphate + NADP+ <=> L-Glutamyl 5-phosphate + NADPH + H+ (R03313, EC 1.2.1.41). Catalysed by glutamate-5-semialdehyde dehydrogenase: INQ42_05095.
(3) L-Glutamate 5-semialdehyde <=> (S)-1-Pyrroline-5-carboxylate. L-Glutamate 5-semialdehyde <=> (S)-1-Pyrroline-5-carboxylate + H2O (R03314). Non-enzymatic.
(4) (S)-1-Pyrroline-5-carboxylate <=> L-Proline. L-Proline + NADP+ <=> (S)-1-Pyrroline-5-carboxylate + NADPH + H+ (R01251, EC 1.5.1.2). Catalysed by pyrroline-5-carboxylate reductase: INQ42_09705.

Proline degradation, proline => glutamate (module M00970, complete in this genome):
(1) L-Proline => (S)-1-Pyrroline-5-carboxylate. L-Proline + Quinone <=> (S)-1-Pyrroline-5-carboxylate + Hydroquinone (R01253, EC 1.5.5.2). Catalysed by RHH-type transcriptional regulator, proline utilization regulon repressor / proline dehydrogenase / delta 1-pyrroline-5-carboxylate dehydrogenase: putA (INQ42_11470).
(2) (S)-1-Pyrroline-5-carboxylate <=> L-Glutamate 5-semialdehyde. L-Glutamate 5-semialdehyde <=> (S)-1-Pyrroline-5-carboxylate + H2O (R03314). Non-enzymatic.
(3) L-Glutamate 5-semialdehyde => L-Glutamate. L-Glutamate 5-semialdehyde + NADP+ + H2O <=> L-Glutamate + NADPH + H+ (R13148, EC 1.2.1.88). Catalysed by RHH-type transcriptional regulator, proline utilization regulon repressor / proline dehydrogenase / delta 1-pyrroline-5-carboxylate dehydrogenase: putA.

Polyamine biosynthesis, arginine => agmatine => putrescine => spermidine (module M00133, partly present):
(1) L-Arginine => Agmatine. L-Arginine <=> Agmatine + CO2 (R00566, EC 4.1.1.19). Catalysed by arginine decarboxylase: speA (INQ42_12105).
(2) Agmatine => Putrescine. Reaction R01157. No gene is listed for this step.
(3) New starting compound: S-Adenosyl-L-methionine => S-Adenosylmethioninamine. S-Adenosyl-L-methionine + H+ <=> S-Adenosylmethioninamine + CO2 (R00178, EC 4.1.1.50). Catalysed by S-adenosylmethionine decarboxylase: speD (INQ42_07620), speD (INQ42_10755).
(4) S-Adenosylmethioninamine + Putrescine => Spermidine. S-Adenosylmethioninamine + Putrescine <=> 5'-Methylthioadenosine + Spermidine (R01920, EC 2.5.1.16). Catalysed by spermidine synthase: speE (INQ42_12110).

Further reactions:
- N-Acetylputrescine => N4-Acetylaminobutanal. N-Acetylputrescine + H2O + Oxygen <=> N4-Acetylaminobutanal + Ammonia + Hydrogen peroxide (R04025, EC 1.4.3.4). Catalysed by monoamine oxidase: INQ42_12510.
- (S)-1-Pyrroline-5-carboxylate <=> L-Proline. L-Proline + NAD+ <=> (S)-1-Pyrroline-5-carboxylate + NADH + H+ (R01248, EC 1.5.1.2). Catalysed by pyrroline-5-carboxylate reductase: INQ42_09705.
- L-Arginine => L-Ornithine. L-Arginine + H2O <=> L-Ornithine + Urea (R00551, EC 3.5.3.1). Catalysed by arginase: rocF (INQ42_01630).
- L-Arginine <=> 5-Guanidino-2-oxopentanoate. L-Arginine + H2O + Oxygen <=> 5-Guanidino-2-oxopentanoate + Ammonia + Hydrogen peroxide (R11604, EC 1.4.3.25). Catalysed by L-arginine oxidase: INQ42_12295, INQ42_12305.
- N-Carbamoylputrescine => Putrescine. N-Carbamoylputrescine + H2O <=> Putrescine + CO2 + Ammonia (R01152, EC 3.5.1.53). Catalysed by N-carbamoylputrescine amidase: INQ42_06200.
- Creatinine => N-Methylhydantoin. Creatinine + H2O <=> N-Methylhydantoin + Ammonia (R02922, EC 3.5.4.21). Catalysed by cytosine/creatinine deaminase: INQ42_11740.
- L-Glutamate 5-semialdehyde => L-Glutamate. L-Glutamate 5-semialdehyde + NAD+ + H2O <=> L-Glutamate + NADH + H+ (R00245, EC 1.2.1.88). Catalysed by RHH-type transcriptional regulator, proline utilization regulon repressor / proline dehydrogenase / delta 1-pyrroline-5-carboxylate dehydrogenase: putA.
- (S)-1-Pyrroline-5-carboxylate => L-Glutamate. (S)-1-Pyrroline-5-carboxylate + NAD+ + 2 H2O <=> L-Glutamate + NADH + H+ (R00707, EC 1.2.1.88). Catalysed by RHH-type transcriptional regulator, proline utilization regulon repressor / proline dehydrogenase / delta 1-pyrroline-5-carboxylate dehydrogenase: putA.
- L-1-Pyrroline-3-hydroxy-5-carboxylate => Hydroxyproline. Hydroxyproline + NAD+ <=> L-1-Pyrroline-3-hydroxy-5-carboxylate + NADH + H+ (R03291, EC 1.5.1.2). Catalysed by pyrroline-5-carboxylate reductase: INQ42_09705.
- L-1-Pyrroline-3-hydroxy-5-carboxylate => Hydroxyproline. Hydroxyproline + NADP+ <=> L-1-Pyrroline-3-hydroxy-5-carboxylate + NADPH + H+ (R03293, EC 1.5.1.2). Catalysed by pyrroline-5-carboxylate reductase: INQ42_09705.
- L-4-Hydroxyglutamate semialdehyde => L-erythro-4-Hydroxyglutamate. L-erythro-4-Hydroxyglutamate + NADH + H+ <=> L-4-Hydroxyglutamate semialdehyde + NAD+ + H2O (R05051, EC 1.2.1.88). Catalysed by RHH-type transcriptional regulator, proline utilization regulon repressor / proline dehydrogenase / delta 1-pyrroline-5-carboxylate dehydrogenase: putA.
- L-erythro-4-Hydroxyglutamate => (4R)-4-Hydroxy-2-oxoglutarate. L-erythro-4-Hydroxyglutamate + 2-Oxoglutarate <=> (4R)-4-Hydroxy-2-oxoglutarate + L-Glutamate (R05052, EC 2.6.1.1). Catalysed by aspartate aminotransferase: INQ42_02710.
- L-1-Pyrroline-3-hydroxy-5-carboxylate => L-erythro-4-Hydroxyglutamate. L-1-Pyrroline-3-hydroxy-5-carboxylate + NAD+ + 2 H2O <=> L-erythro-4-Hydroxyglutamate + NADH + H+ (R04444, EC 1.2.1.88). Catalysed by RHH-type transcriptional regulator, proline utilization regulon repressor / proline dehydrogenase / delta 1-pyrroline-5-carboxylate dehydrogenase: putA.
- L-1-Pyrroline-3-hydroxy-5-carboxylate => L-erythro-4-Hydroxyglutamate. L-1-Pyrroline-3-hydroxy-5-carboxylate + NADP+ + 2 H2O <=> L-erythro-4-Hydroxyglutamate + NADPH + H+ (R04445, EC 1.2.1.88). Catalysed by RHH-type transcriptional regulator, proline utilization regulon repressor / proline dehydrogenase / delta 1-pyrroline-5-carboxylate dehydrogenase: putA.
- Peptide => L-Proline. Peptide + H2O <=> L-Proline + Peptide (R00135, EC 3.4.11.5). Catalysed by proline iminopeptidase: pip (INQ42_10080).

Modules complete in this genome:
- Proline biosynthesis, glutamate => proline (M00015)
- Proline degradation, proline => glutamate (M00970)
